Organism: Rattus norvegicus (translated from human by orthology)

Regulation collected from pathway and interaction resources:
- Signalling regulators without a cited paper, each inhibits [this gene product]: Hspa5, Psen1 [KEGG]
- Signalling regulators without a cited paper, each activates [this gene product]: Ifng [Wang]
- Atf4 (Cyclic AMP-dependent transcription factor ATF-4) induces transcription of [this gene product] [HOCOMOCO, JASPAR, ReMap, SIGNOR, DoRothEA confidence C; PMID 33384352]
- Qrich1 induces transcription of [this gene product] [SIGNOR; PMID 33384352]
- Binding partners, no direction known: A0A0G2K0I6 [DIP, IntAct; PMID 20010843]; A6HYS8 [HPRD, SPIKE; PMID 16169070]; Mdh2 [HPRD, SPIKE; PMID 16169070]; [this gene product] [DIP, HINT; PMID 17637340, 14671330, 14730354, 16724112, 18180246, 28910573]

Target: Wars1
Identifier: Q6P7B0
Protein name: Tryptophan--tRNA ligase, cytoplasmic